Organism: Phytophthora cactorum. Proteins placed by automatic annotation (unreviewed entries).

Sub-pathway: (S)-tetrahydrodipicolinate from L-aspartate
Step 2 of 4: aspartate-semialdehyde dehydrogenase (EC 1.2.1.11). Genes: PC110_g18817 (A0A329RJE6)
  L-aspartate 4-semialdehyde + phosphate + NADP(+) = 4-phospho-L-aspartate + NADPH + H(+) [RHEA:24284]
Step 3 of 4: 4-hydroxy-tetrahydrodipicolinate synthase (EC 4.3.3.7). Genes: PC110_g12946 (A0A329S1X5), PC110_g8511 (A0A329SEE3)
  L-aspartate 4-semialdehyde + pyruvate = (2S,4S)-4-hydroxy-2,3,4,5-tetrahydrodipicolinate + H2O + H(+) [RHEA:34171]

Not placed at a step:
Other members. Genes: PC110_g13498 (A0A329S070)

Pathway: L-lysine biosynthesis via DAP pathway (amino-acid biosynthesis) in Phytophthora cactorum.
